Target: Wdr45b
Organism: Rattus norvegicus (translated from human by orthology)
Evidence: text mining, prediction, high-throughput screens or automatic expansion of pathway diagrams; not curated as such by hand
Identifier: Q2MCP5

Text-mined or predicted regulation:
- Transcription factors without a cited paper, each regulates transcription of Wdr45b: A0A8I5ZMQ8, Ets1, Foxa1, Gata3, Spi1, Tfap2c [PAZAR, DoRothEA confidence D]; Egr1 [ENCODE-proximal, PAZAR, DoRothEA confidence D]; Elk1 [ReMap, DoRothEA confidence D]; Esr1 [HOCOMOCO, JASPAR, PAZAR, DoRothEA confidence C]